L-arginine biosynthesis in Alteribacter keqinensis

Class: Amino-acid biosynthesis. Proteins placed by automatic annotation (unreviewed entries).

Sub-pathway: N(2)-acetyl-L-ornithine from L-glutamate
Step 1 of 4: amino-acid N-acetyltransferase (EC 2.3.1.1); glutamate N-acetyltransferase (EC 2.3.1.35). Genes: argJ (EBO34_08220, A0A3M7TYM9)
  L-glutamate + acetyl-CoA = N-acetyl-L-glutamate + CoA + H(+) [RHEA:24292]
  N(2)-acetyl-L-ornithine + L-glutamate = N-acetyl-L-glutamate + L-ornithine [RHEA:15349]
Step 2 of 4: acetylglutamate kinase (EC 2.7.2.8). Genes: argB (EBO34_08215, A0A3M7TWP4)
  N-acetyl-L-glutamate + ATP = N-acetyl-L-glutamyl 5-phosphate + ADP [RHEA:14629]
Step 3 of 4: N-acetyl-gamma-glutamyl-phosphate reductase (EC 1.2.1.38). Genes: argC (EBO34_08225, A0A3M7TZN6)
  N-acetyl-L-glutamate 5-semialdehyde + phosphate + NADP(+) = N-acetyl-L-glutamyl 5-phosphate + NADPH + H(+) [RHEA:21588]
Step 4 of 4: acetylornithine transaminase (EC 2.6.1.11). Genes: argD (EBO34_08210, A0A3M7TYB9)
  N(2)-acetyl-L-ornithine + 2-oxoglutarate = N-acetyl-L-glutamate 5-semialdehyde + L-glutamate [RHEA:18049]

Sub-pathway: carbamoyl phosphate from bicarbonate
Step 1 of 1: carbamoyl-phosphate synthase (glutamine-hydrolyzing) (EC 6.3.5.5). Genes: carA (EBO34_08205, A0A3M7TX97), carA (EBO34_06930, A0A3M7TXZ6)
  hydrogencarbonate + L-glutamine + 2 ATP + H2O = carbamoyl phosphate + L-glutamate + 2 ADP + phosphate + 2 H(+) [RHEA:18633]
  L-glutamine + H2O = L-glutamate + NH4(+) [RHEA:15889]
Step 1 of 1: carbamoyl-phosphate synthase (glutamine-hydrolyzing) (EC 6.3.5.5); carbamoyl-phosphate synthase (ammonia) (EC 6.3.4.16). Genes: carB (EBO34_06925, A0A3M7TW07), carB (EBO34_08200, A0A3M7TW55)
  hydrogencarbonate + L-glutamine + 2 ATP + H2O = carbamoyl phosphate + L-glutamate + 2 ADP + phosphate + 2 H(+) [RHEA:18633]
  hydrogencarbonate + NH4(+) + 2 ATP = carbamoyl phosphate + 2 ADP + phosphate + 2 H(+) [RHEA:18029]

Sub-pathway: L-arginine from L-ornithine and carbamoyl phosphate
Step 2 of 3: argininosuccinate synthase (EC 6.3.4.5). Genes: argG (EBO34_08190, A0A3M7TXA2)
  L-citrulline + L-aspartate + ATP = 2-(N(omega)-L-arginino)succinate + AMP + diphosphate + H(+) [RHEA:10932]
Step 3 of 3: argininosuccinate lyase (EC 4.3.2.1). Genes: argH (EBO34_08185, A0A3M7TWE4)
  2-(N(omega)-L-arginino)succinate = fumarate + L-arginine [RHEA:24020]

Not placed at a step:
Other members. Genes: argH (EBO34_13175, A0A3M7TQX3), argR (EBO34_03250, A0A3M7TTM0)
